# RNA degradation - Pigmentiphaga aceris
KEGG pathway pacr03018
Organism: Pigmentiphaga aceris (Prokaryotes > Bacteria > Betaproteobacteria > Pigmentiphaga)
Genes are placed on KEGG's reference pathway by orthology. The organism may not use every step.
Class: Genetic Information Processing > Folding, sorting and degradation

The correct processing, quality control and turnover of cellular RNA molecules are critical to many aspects in the expression of genetic information. In eukaryotes, two major pathways of mRNA decay exist and both pathways are initiated by poly(A) shortening of the mRNA. In the 5' to 3' pathway, this is followed by decapping which then permits the 5' to 3' exonucleolytic degradation of transcripts. In the 3' to 5' pathway, the exosome, a large multisubunit complex, plays a key role. The exosome exists in archaeal cells, too. In bacteria, endoribonuclease E, a key enzyme involved in RNA decay and processing, organizes a protein complex called degradosome. RNase E or R interacts with the phosphate-dependent exoribonuclease polynucleotide phosphorylase, DEAD-box helicases, and additional factors in the RNA-degrading complex.

Genes
* FXN63_03915: RNA pyrophosphohydrolase [K08311; EC 3.6.1.-]
* FXN63_14785: Rne/Rng family ribonuclease [K08300; EC 3.1.26.12]
* FXN63_07750: phosphopyruvate hydratase [K01689; EC 4.2.1.11]
* pnp (FXN63_15395): polyribonucleotide nucleotidyltransferase [K00962; EC 2.7.7.8]
* FXN63_00770: DEAD/DEAH box helicase [K11927; EC 5.6.2.7]
* FXN63_17660: DEAD/DEAH box helicase [K11927; EC 5.6.2.7]
* FXN63_18920: DEAD/DEAH box helicase [K11927; EC 5.6.2.7]
* rnr (FXN63_09255): ribonuclease R [K12573; EC 3.1.13.1]
* recQ (FXN63_22245): DNA helicase RecQ [K03654; EC 5.6.2.4]
* rho (FXN63_06335): transcription termination factor Rho [K03628]
* dnaK (FXN63_16045): molecular chaperone DnaK [K04043]
* groL (FXN63_04365): chaperonin GroEL [K04077; EC 5.6.1.7]
* hfq (FXN63_09190): RNA chaperone Hfq [K03666]
* ppk1 (FXN63_06745): polyphosphate kinase 1 [K00937; EC 2.7.4.1]
* ppk2 (FXN63_10140): polyphosphate kinase 2 [K22468; EC 2.7.4.34]
* pcnB (FXN63_21115): polynucleotide adenylyltransferase PcnB [K00970; EC 2.7.7.19]
